# L-Carnitine Degradation I (SMP0471637)

Organism: Cedecea davisae DSM 4568
Category: Metabolite Pathway / Metabolic
Propagated by homology from SMP0002051

## Summary
L-Carnitine can stimulate anaerobic growth of E.coli when exogenous electron acceptors (i.e. nitrate, etc.) are absent. During anaerobic growth, E.coli can reduce L-carnitine to γ-butyrobetaine by CoA-linked intermediates when carbon and nitrogen are present in the system. Therefore, L-carnitine may act as external electron acceptor for anaerobic growth as well as generation of an osmoprotectant for cell.

## Genes in the diagram
HMPREF0201_02135, HMPREF0201_02582, caiD, HMPREF0201_00269, HMPREF0201_02533

## Compounds and other labels in the diagram
3-Dehydroxycarnitine; Adenosine monophosphate; Adenosine triphosphate; Coenzyme A; Crotonobetainyl-CoA; diphosphate; L-Carnitine; L-Carnitinyl-CoA; oxidized electron acceptor; reduced electron acceptor; Water; γ-Butyrobetainyl-CoA